Organism: Lactuca sativa
Source: MapMan bin assignment (PLAZA 5.0)

Genes assigned to this bin (16):
Lsat_1_v5_gn_0_12340, Lsat_1_v5_gn_1_40820, Lsat_1_v5_gn_2_125300, Lsat_1_v5_gn_2_62380, Lsat_1_v5_gn_3_108001, Lsat_1_v5_gn_3_48061, Lsat_1_v5_gn_5_107340, Lsat_1_v5_gn_5_35380, Lsat_1_v5_gn_6_69800, Lsat_1_v5_gn_8_118021, Lsat_1_v5_gn_8_13561, Lsat_1_v5_gn_8_159581, Lsat_1_v5_gn_9_117201, Lsat_1_v5_gn_9_18980, Lsat_1_v5_gn_9_2460, Lsat_1_v5_gn_9_3221

MapMan bin: Solute transport > carrier-mediated transport > APC superfamily > potassium cation transporter (HAK/KUP/KT)
Identifier: 24.2.3.11
Parent bin: Solute transport > carrier-mediated transport > APC superfamily
